Ogfod2
Organism: Mus musculus (translated from human by orthology)
Identifier: Q9CQ04
Protein name: 2-oxoglutarate and iron-dependent oxygenase domain-containing protein 2

Regulation collected from pathway and interaction resources:
Hif1a (Hypoxia-inducible factor 1-alpha) regulates transcription of Ogfod2 [HTRIdb, JASPAR, PAZAR, DoRothEA confidence C; PMID 19828020]
Binding partners, no direction known: Eef1g [HPRD, SPIKE; PMID 16169070, 17145710]; Kat5 [HPRD, SPIKE; PMID 16169070, 17145710]